Pathway: Fatty acid biosynthesis - Curtobacterium flaccumfaciens pv. flaccumfaciens P990
KEGG pathway cqf00061
Organism: Curtobacterium flaccumfaciens pv. flaccumfaciens P990 (Prokaryotes > Bacteria > Actinomycetota > Curtobacterium)
Derived from the reference map by orthology, which does not show that the pathway is active here.
Class: Metabolism > Lipid metabolism

[Fatty acid biosynthesis, initiation (module M00082, partly present)]
1. Acetyl-CoA <=> Malonyl-CoA. ATP + Acetyl-CoA + HCO3- <=> ADP + Orthophosphate + Malonyl-CoA (R00742, EC 6.4.1.2). Catalysed by acetyl-CoA/propionyl-CoA/long-chain acyl-CoA carboxylase, biotin carboxylase, biotin carboxyl carrier protein: GBG65_00585.
2. Malonyl-CoA => Malonyl-[acyl-carrier protein]. Malonyl-CoA + Acyl-carrier protein <=> CoA + Malonyl-[acyl-carrier protein] (R01626, EC 2.3.1.39). Catalysed by [acyl-carrier-protein] S-malonyltransferase: GBG65_17150.
3. From the substrate of step 1: Acetyl-CoA => Acetyl-[acyl-carrier protein]. Reaction R01624. No gene is listed for this step.
4. Acetyl-[acyl-carrier protein] + Malonyl-[acyl-carrier protein] => Acetoacetyl-[acp]. Acetyl-[acyl-carrier protein] + Malonyl-[acyl-carrier protein] <=> Acetoacetyl-[acp] + CO2 + Acyl-carrier protein (R04355, EC 2.3.1.179). Catalysed by 3-oxoacyl-[acyl-carrier-protein] synthase II: GBG65_15500, GBG65_17160.
Alternative to steps 3-4: Acetyl-CoA + Malonyl-[acyl-carrier protein] => Acetoacetyl-[acp]. Acetyl-CoA + Malonyl-[acyl-carrier protein] <=> Acetoacetyl-[acp] + CoA + CO2 (R10707, EC 2.3.1.180). Catalysed by 3-oxoacyl-[acyl-carrier-protein] synthase III: GBG65_16310, GBG65_17155.

[Further reactions]
Acetoacetyl-[acp] <=> (3R)-3-Hydroxybutanoyl-[acyl-carrier protein]. (3R)-3-Hydroxybutanoyl-[acyl-carrier protein] + NADP+ <=> Acetoacetyl-[acp] + NADPH + H+ (R04533, EC 1.1.1.100). Catalysed by 3-oxoacyl-[acyl-carrier protein] reductase: GBG65_04975, GBG65_10145.
But-2-enoyl-[acyl-carrier protein] <=> Butyryl-[acp]. Butyryl-[acp] + NADP+ <=> But-2-enoyl-[acyl-carrier protein] + NADPH + H+ (R04430, EC 1.3.1.104). Catalysed by enoyl-[acyl-carrier protein] reductase III: GBG65_13910.
Butyryl-[acp] + Malonyl-[acyl-carrier protein] => 3-Oxohexanoyl-[acp]. Butyryl-[acp] + Malonyl-[acyl-carrier protein] <=> 3-Oxohexanoyl-[acp] + CO2 + Acyl-carrier protein (R04952, EC 2.3.1.179). Catalysed by 3-oxoacyl-[acyl-carrier-protein] synthase II: GBG65_15500, GBG65_17160.
3-Oxohexanoyl-[acp] <=> (3R)-3-Hydroxyhexanoyl-[acyl-carrier protein]. (3R)-3-Hydroxyhexanoyl-[acyl-carrier protein] + NADP+ <=> 3-Oxohexanoyl-[acp] + NADPH + H+ (R04953, EC 1.1.1.100). Catalysed by 3-oxoacyl-[acyl-carrier protein] reductase: GBG65_04975, GBG65_10145.
trans-Hex-2-enoyl-[acp] <=> Hexanoyl-[acp]. Hexanoyl-[acp] + NADP+ <=> trans-Hex-2-enoyl-[acp] + NADPH + H+ (R04956, EC 1.3.1.104). Catalysed by enoyl-[acyl-carrier protein] reductase III: GBG65_13910.
Hexanoyl-[acp] + Malonyl-[acyl-carrier protein] => 3-Oxooctanoyl-[acp]. Hexanoyl-[acp] + Malonyl-[acyl-carrier protein] <=> 3-Oxooctanoyl-[acp] + CO2 + Acyl-carrier protein (R04957, EC 2.3.1.179). Catalysed by 3-oxoacyl-[acyl-carrier-protein] synthase II: GBG65_15500, GBG65_17160.
3-Oxooctanoyl-[acp] <=> (3R)-3-Hydroxyoctanoyl-[acyl-carrier protein]. (3R)-3-Hydroxyoctanoyl-[acyl-carrier protein] + NADP+ <=> 3-Oxooctanoyl-[acp] + NADPH + H+ (R04536, EC 1.1.1.100). Catalysed by 3-oxoacyl-[acyl-carrier protein] reductase: GBG65_04975, GBG65_10145.
trans-Oct-2-enoyl-[acp] <=> Octanoyl-[acp]. Octanoyl-[acp] + NADP+ <=> trans-Oct-2-enoyl-[acp] + NADPH + H+ (R04959, EC 1.3.1.104). Catalysed by enoyl-[acyl-carrier protein] reductase III: GBG65_13910.
Octanoyl-[acp] + Malonyl-[acyl-carrier protein] => 3-Oxodecanoyl-[acp]. Octanoyl-[acp] + Malonyl-[acyl-carrier protein] <=> 3-Oxodecanoyl-[acp] + CO2 + Acyl-carrier protein (R04960, EC 2.3.1.179). Catalysed by 3-oxoacyl-[acyl-carrier-protein] synthase II: GBG65_15500, GBG65_17160.
3-Oxodecanoyl-[acp] <=> (3R)-3-Hydroxydecanoyl-[acyl-carrier protein]. (3R)-3-Hydroxydecanoyl-[acyl-carrier protein] + NADP+ <=> 3-Oxodecanoyl-[acp] + NADPH (R04534, EC 1.1.1.100). Catalysed by 3-oxoacyl-[acyl-carrier protein] reductase: GBG65_04975, GBG65_10145.
trans-Dec-2-enoyl-[acp] <=> Decanoyl-[acp]. Decanoyl-[acp] + NADP+ <=> trans-Dec-2-enoyl-[acp] + NADPH + H+ (R04962, EC 1.3.1.104). Catalysed by enoyl-[acyl-carrier protein] reductase III: GBG65_13910.
Decanoyl-[acp] + Malonyl-[acyl-carrier protein] => 3-Oxododecanoyl-[acp]. Decanoyl-[acp] + Malonyl-[acyl-carrier protein] <=> 3-Oxododecanoyl-[acp] + CO2 + Acyl-carrier protein (R04963, EC 2.3.1.179). Catalysed by 3-oxoacyl-[acyl-carrier-protein] synthase II: GBG65_15500, GBG65_17160.
3-Oxododecanoyl-[acp] <=> (3R)-3-Hydroxydodecanoyl-[acyl-carrier protein]. (3R)-3-Hydroxydodecanoyl-[acyl-carrier protein] + NADP+ <=> 3-Oxododecanoyl-[acp] + NADPH + H+ (R04964, EC 1.1.1.100). Catalysed by 3-oxoacyl-[acyl-carrier protein] reductase: GBG65_04975, GBG65_10145.
trans-Dodec-2-enoyl-[acp] <=> Dodecanoyl-[acyl-carrier protein]. Dodecanoyl-[acyl-carrier protein] + NADP+ <=> trans-Dodec-2-enoyl-[acp] + NADPH + H+ (R04725, EC 1.3.1.104). Catalysed by enoyl-[acyl-carrier protein] reductase III: GBG65_13910.
Dodecanoyl-[acyl-carrier protein] + Malonyl-[acyl-carrier protein] => 3-Oxotetradecanoyl-[acp]. Dodecanoyl-[acyl-carrier protein] + Malonyl-[acyl-carrier protein] <=> 3-Oxotetradecanoyl-[acp] + CO2 + Acyl-carrier protein (R04726, EC 2.3.1.179). Catalysed by 3-oxoacyl-[acyl-carrier-protein] synthase II: GBG65_15500, GBG65_17160.
3-Oxotetradecanoyl-[acp] <=> (3R)-3-Hydroxytetradecanoyl-[acyl-carrier protein]. (3R)-3-Hydroxytetradecanoyl-[acyl-carrier protein] + NADP+ <=> 3-Oxotetradecanoyl-[acp] + NADPH + H+ (R04566, EC 1.1.1.100). Catalysed by 3-oxoacyl-[acyl-carrier protein] reductase: GBG65_04975, GBG65_10145.
trans-Tetradec-2-enoyl-[acp] <=> Tetradecanoyl-[acp]. Tetradecanoyl-[acp] + NADP+ <=> trans-Tetradec-2-enoyl-[acp] + NADPH + H+ (R04967, EC 1.3.1.104). Catalysed by enoyl-[acyl-carrier protein] reductase III: GBG65_13910.
Tetradecanoyl-[acp] + Malonyl-[acyl-carrier protein] => 3-Oxohexadecanoyl-[acp]. Tetradecanoyl-[acp] + Malonyl-[acyl-carrier protein] <=> 3-Oxohexadecanoyl-[acp] + CO2 + Acyl-carrier protein (R04968, EC 2.3.1.179). Catalysed by 3-oxoacyl-[acyl-carrier-protein] synthase II: GBG65_15500, GBG65_17160.
3-Oxohexadecanoyl-[acp] <=> (3R)-3-Hydroxypalmitoyl-[acyl-carrier protein]. (3R)-3-Hydroxypalmitoyl-[acyl-carrier protein] + NADP+ <=> 3-Oxohexadecanoyl-[acp] + NADPH + H+ (R04543, EC 1.1.1.100). Catalysed by 3-oxoacyl-[acyl-carrier protein] reductase: GBG65_04975, GBG65_10145.
trans-Hexadec-2-enoyl-[acp] <=> Hexadecanoyl-[acp]. Hexadecanoyl-[acp] + NADP+ <=> trans-Hexadec-2-enoyl-[acp] + NADPH + H+ (R04970, EC 1.3.1.104). Catalysed by enoyl-[acyl-carrier protein] reductase III: GBG65_13910.
Hexadecanoic acid => Palmitoyl-CoA. ATP + Hexadecanoic acid + CoA <=> AMP + Palmitoyl-CoA + Diphosphate (R01280, EC 6.2.1.3). Catalysed by long-chain-fatty-acid---CoA ligase: GBG65_03215, GBG65_11965, GBG65_17690.
Acyl-[acyl-carrier protein] + Malonyl-[acyl-carrier protein] => 3-Oxoacyl-[acyl-carrier protein]. Acyl-[acyl-carrier protein] + Malonyl-[acyl-carrier protein] <=> 3-Oxoacyl-[acyl-carrier protein] + CO2 + Acyl-carrier protein (R02768, EC 2.3.1.179). Catalysed by 3-oxoacyl-[acyl-carrier-protein] synthase II: GBG65_15500, GBG65_17160.
3-Oxoacyl-[acyl-carrier protein] <=> (3R)-3-Hydroxyacyl-[acyl-carrier protein]. (3R)-3-Hydroxyacyl-[acyl-carrier protein] + NADP+ <=> 3-Oxoacyl-[acyl-carrier protein] + NADPH + H+ (R02767, EC 1.1.1.100). Catalysed by 3-oxoacyl-[acyl-carrier protein] reductase: GBG65_04975, GBG65_10145.
trans-2,3-Dehydroacyl-[acyl-carrier protein] <=> Acyl-[acyl-carrier protein]. Acyl-[acyl-carrier protein] + NADP+ <=> trans-2,3-Dehydroacyl-[acyl-carrier protein] + NADPH + H+ (R01404, EC 1.3.1.104). Catalysed by enoyl-[acyl-carrier protein] reductase III: GBG65_13910.
Hexadecanoyl-[acp] + Malonyl-[acyl-carrier protein] => 3-Oxostearoyl-[acp]. Hexadecanoyl-[acp] + Malonyl-[acyl-carrier protein] <=> 3-Oxostearoyl-[acp] + Acyl-carrier protein + CO2 (R07762, EC 2.3.1.179). Catalysed by 3-oxoacyl-[acyl-carrier-protein] synthase II: GBG65_15500, GBG65_17160.
3-Oxostearoyl-[acp] <=> (3R)-3-Hydroxyoctadecanoyl-[acyl-carrier protein]. 3-Oxostearoyl-[acp] + NADPH + H+ <=> (3R)-3-Hydroxyoctadecanoyl-[acyl-carrier protein] + NADP+ (R07763, EC 1.1.1.100). Catalysed by 3-oxoacyl-[acyl-carrier protein] reductase: GBG65_04975, GBG65_10145.
Long-chain fatty acid => Long-chain acyl-CoA. ATP + Long-chain fatty acid + CoA <=> AMP + Diphosphate + Long-chain acyl-CoA (R00390, EC 6.2.1.3). Catalysed by long-chain-fatty-acid---CoA ligase: GBG65_03215, GBG65_11965, GBG65_17690.

[Other genes on the map]
GBG65_20710: acyl carrier protein [K02078]

[Modules complete in this genome]
beta-Oxidation, acyl-CoA synthesis (M00086)
